5-methoxycarbonylmethyl-2-thiouridine-tRNA biosynthesis in Loxodonta africana

Class: tRNA modification. Proteins placed by automatic annotation (unreviewed entries).

Member: molybdopterin-synthase adenylyltransferase (EC 2.7.7.80); molybdopterin synthase sulfurtransferase (EC 2.8.1.11). Genes: MOCS3 (G3TPH1)
  [molybdopterin-synthase sulfur-carrier protein]-C-terminal Gly-Gly + ATP + H(+) = [molybdopterin-synthase sulfur-carrier protein]-C-terminal Gly-Gly-AMP + diphosphate [RHEA:43616]
  [molybdopterin-synthase sulfur-carrier protein]-C-terminal Gly-Gly-AMP + S-sulfanyl-L-cysteinyl-[cysteine desulfurase] + AH2 = [molybdopterin-synthase sulfur-carrier protein]-C-terminal-Gly-aminoethanethioate + L-cysteinyl-[cysteine desulfurase] + A + AMP + 2 H(+) [RHEA:48612]
Member: tRNA carboxymethyluridine synthase (EC 2.3.1.311). Genes: ENSLAFG00000014499.3 (G3TDD0)
  uridine(34) in tRNA + acetyl-CoA + S-adenosyl-L-methionine + H2O = 5-(carboxymethyl)uridine(34) in tRNA + 5'-deoxyadenosine + L-methionine + CoA + 2 H(+) [RHEA:61020]
Other members. Genes: ENSLAFG00000000736.2 (G3SMA4), ENSLAFG00000000748.3 (G3SMB0), URM1 (G3SPZ4), CTU2 (G3SVL6), ELP6 (G3T5Q5), ENSLAFG00000011437.4 (G3T7H1), ENSLAFG00000022688.2 (G3TMP3)
